One subsystem of EMBL GEMs Streptomyces varsoviensis NRRL ISP 5346, a genome-scale metabolic model of Streptomyces varsoviensis NRRL ISP 5346: 3 reactions and 6 genes.
The model file names no subsystems; reactions are grouped by the subsystem or pathway that their identifiers have in BiGG, VMH, KEGG or MetaCyc, so a group may be only a fragment of its pathway.

1. Glycolate oxidase, EC 1.1.3.15
   Glycolate + O2 -> Glyoxylate + Hydrogen peroxide  (cytosol)
   Genes: WP_078643589.1 or WP_078644050.1

2. Glyoxylate oxidase
   Glyoxylate + H2O + Nicotinamide adenine dinucleotide -> 2 H+ + Nicotinamide adenine dinucleotide - reduced + Oxalate  (cytosol)
   Genes: WP_030880562.1 or WP_030882540.1 or WP_078645349.1

3. Glycine oxidase, EC 1.4.3.19, 1.4.3.3
   Glycine + H2O + O2 -> Glyoxylate + Hydrogen peroxide + Ammonium  (cytosol)
   Genes: WP_078643743.1

Subsystem: Glyoxylate and dicarboxylate metabolism